Organism: Halovulum dunhuangense. Proteins placed by automatic annotation (unreviewed entries).

Sub-pathway: L-homocysteine from S-adenosyl-L-homocysteine
Step 1 of 1: adenosylhomocysteinase (EC 3.13.2.1). Genes: ahcY (HMH01_02340, A0A849KYI9)
  S-adenosyl-L-homocysteine + H2O = L-homocysteine + adenosine [RHEA:21708]

Pathway: L-homocysteine biosynthesis (amino-acid biosynthesis) in Halovulum dunhuangense.
